Protein biosynthesis > translation initiation > mRNA loading
Magnolia biondii, MapMan bin assignment (PLAZA 5.0)

Identifier: 17.4.2
Parent bin: Protein biosynthesis > translation initiation
Child terms with annotated genes: Protein biosynthesis > translation initiation > mRNA loading > mRNA unwinding factor (eIF4A) (3); Protein biosynthesis > translation initiation > mRNA loading > mRNA unwinding factor (eIF4B) (1); Protein biosynthesis > translation initiation > mRNA loading > eIF4F mRNA unwinding complex (1); Protein biosynthesis > translation initiation > mRNA loading > eIF-iso4F unwinding complex (3); Protein biosynthesis > translation initiation > mRNA loading > mRNA poly-A-tail binding factor (PABP) (4); Protein biosynthesis > translation initiation > mRNA loading > RNA-cap-binding factor (4EHP) (1)

Protein biosynthesis > translation initiation > mRNA loading > mRNA unwinding factor (eIF4A) (3):
- MBI01_g16600_MAGBIO
- MBI01_g16601_MAGBIO
- MBI04_g35659_MAGBIO

Protein biosynthesis > translation initiation > mRNA loading > mRNA unwinding factor (eIF4B) (1):
MBI10_g31499_MAGBIO

Protein biosynthesis > translation initiation > mRNA loading > eIF4F mRNA unwinding complex (1):
- MBI15_g07477_MAGBIO

Protein biosynthesis > translation initiation > mRNA loading > eIF-iso4F unwinding complex (3):
- MBI10_g30721_MAGBIO
- MBI14_g09471_MAGBIO
- MBI15_g27183_MAGBIO

Protein biosynthesis > translation initiation > mRNA loading > mRNA poly-A-tail binding factor (PABP) (4):
- MBI04_g42206_MAGBIO
- MBI04_g34116_MAGBIO
- MBI04_g13682_MAGBIO
- MBI01_g28997_MAGBIO

Protein biosynthesis > translation initiation > mRNA loading > RNA-cap-binding factor (4EHP) (1):
MBI01_g25636_MAGBIO
